Cell Envelope Biosynthesis in Yersinia ruckeri Big Creek 74
Subsystem of EMBL GEMs Yersinia ruckeri Big Creek 74, a genome-scale metabolic model of Yersinia ruckeri Big Creek 74. It holds 128 reactions and 47 genes.
The model file names no subsystems; reactions are grouped by the subsystem or pathway that their identifiers have in BiGG, VMH, KEGG or MetaCyc, so a group may be only a fragment of its pathway.

1. 3-oxoacyl-[acyl-carrier-protein] reductase (n-C4:0), EC 1.1.1.100
   Acetoacetyl-ACP + H+ + Nicotinamide adenine dinucleotide phosphate - reduced ⇌ (3R)-3-Hydroxyacyl-[acyl-carrier protein] + Nicotinamide adenine dinucleotide phosphate  (cytosol)
   Genes: fabG [WP_004719000_1]

2. 3-hydroxyacyl-[acyl-carrier-protein] dehydratase (n-C4:0), EC 4.2.1.58
   (3R)-3-Hydroxyacyl-[acyl-carrier protein] → But-2-enoyl-[acyl-carrier protein] + H2O  (cytosol)
   Genes: fabA [WP_004718918_1] or WP_080547532.1

3. Enoyl-[acyl-carrier-protein] reductase (NADH) (n-C4:0), EC 2.3.1.-
   But-2-enoyl-[acyl-carrier protein] + H+ + Nicotinamide adenine dinucleotide - reduced → Butyryl-ACP (n-C4:0ACP) + Nicotinamide adenine dinucleotide  (cytosol)
   Genes: fabI [WP_004717578_1]

4. 3-oxoacyl-[acyl-carrier-protein] synthase (n-C6:0), EC 2.3.1.86
   Butyryl-ACP (n-C4:0ACP) + H+ + Malonyl-[acyl-carrier protein] → 3-Oxohexanoyl-[acyl-carrier protein] + Acyl carrier protein + CO2  (cytosol)
   Genes: fabB [WP_004717897_1] or fabF [WP_038241627_1]

5. 3-oxoacyl-[acyl-carrier-protein] reductase (n-C6:0), EC 2.3.1.86
   3-Oxohexanoyl-[acyl-carrier protein] + H+ + Nicotinamide adenine dinucleotide phosphate - reduced ⇌ (R)-3-Hydroxyhexanoyl-[acyl-carrier protein] + Nicotinamide adenine dinucleotide phosphate  (cytosol)
   Genes: fabG [WP_004719000_1]

6. 3-hydroxyacyl-[acyl-carrier-protein] dehydratase (n-C6:0), EC 4.2.1.59
   (R)-3-Hydroxyhexanoyl-[acyl-carrier protein] → H2O + Trans-Hex-2-enoyl-[acyl-carrier protein]  (cytosol)
   Genes: fabA [WP_004718918_1] or WP_080547532.1

7. Enoyl-[acyl-carrier-protein] reductase (NADH) (n-C6:0), EC 2.3.1.-
   H+ + Nicotinamide adenine dinucleotide - reduced + Trans-Hex-2-enoyl-[acyl-carrier protein] → Hexanoyl-ACP (n-C6:0ACP) + Nicotinamide adenine dinucleotide  (cytosol)
   Genes: fabI [WP_004717578_1]

8. 3-oxoacyl-[acyl-carrier-protein] synthase (n-C8:0), EC 2.3.1.86
   H+ + Hexanoyl-ACP (n-C6:0ACP) + Malonyl-[acyl-carrier protein] → 3-Oxooctanoyl-[acyl-carrier protein] + Acyl carrier protein + CO2  (cytosol)
   Genes: fabB [WP_004717897_1] or fabF [WP_038241627_1]

9. 3-oxoacyl-[acyl-carrier-protein] reductase (n-C8:0), EC 2.3.1.86
   3-Oxooctanoyl-[acyl-carrier protein] + H+ + Nicotinamide adenine dinucleotide phosphate - reduced ⇌ (R)-3-Hydroxyoctanoyl-[acyl-carrier protein] + Nicotinamide adenine dinucleotide phosphate  (cytosol)
   Genes: fabG [WP_004719000_1]

10. 3-hydroxyacyl-[acyl-carrier-protein] dehydratase (n-C8:0), EC 4.2.1.59
   (R)-3-Hydroxyoctanoyl-[acyl-carrier protein] → H2O + Trans-Oct-2-enoyl-[acyl-carrier protein]  (cytosol)
   Genes: fabA [WP_004718918_1] or WP_080547532.1

11. Enoyl-[acyl-carrier-protein] reductase (NADH) (n-C8:0), EC 2.3.1.-
   H+ + Nicotinamide adenine dinucleotide - reduced + Trans-Oct-2-enoyl-[acyl-carrier protein] → Nicotinamide adenine dinucleotide + Octanoyl-ACP (n-C8:0ACP)  (cytosol)
   Genes: fabI [WP_004717578_1]

12. 3-oxoacyl-[acyl-carrier-protein] synthase (n-C10:0), EC 2.3.1.86
   H+ + Malonyl-[acyl-carrier protein] + Octanoyl-ACP (n-C8:0ACP) → 3-Oxodecanoyl-[acyl-carrier protein] + Acyl carrier protein + CO2  (cytosol)
   Genes: fabB [WP_004717897_1] or fabF [WP_038241627_1]

13. 3-oxoacyl-[acyl-carrier-protein] reductase (n-C10:0), EC 2.3.1.86
   3-Oxodecanoyl-[acyl-carrier protein] + H+ + Nicotinamide adenine dinucleotide phosphate - reduced ⇌ (R)-3-Hydroxydecanoyl-[acyl-carrier protein] + Nicotinamide adenine dinucleotide phosphate  (cytosol)
   Genes: fabG [WP_004719000_1]

14. 3-hydroxyacyl-[acyl-carrier-protein] dehydratase (n-C10:0), EC 4.2.1.59
   (R)-3-Hydroxydecanoyl-[acyl-carrier protein] → H2O + Trans-Dec-2-enoyl-[acyl-carrier protein]  (cytosol)
   Genes: fabA [WP_004718918_1] or WP_080547532.1

15. Enoyl-[acyl-carrier-protein] reductase (NADH) (n-C10:0), EC 2.3.1.-
   H+ + Nicotinamide adenine dinucleotide - reduced + Trans-Dec-2-enoyl-[acyl-carrier protein] → Decanoyl-ACP (n-C10:0ACP) + Nicotinamide adenine dinucleotide  (cytosol)
   Genes: fabI [WP_004717578_1]

16. 3-oxoacyl-[acyl-carrier-protein] synthase (n-C12:0), EC 2.3.1.86
   Decanoyl-ACP (n-C10:0ACP) + H+ + Malonyl-[acyl-carrier protein] → 3-Oxododecanoyl-[acyl-carrier protein] + Acyl carrier protein + CO2  (cytosol)
   Genes: fabB [WP_004717897_1] or fabF [WP_038241627_1]

17. 3-oxoacyl-[acyl-carrier-protein] reductase (n-C12:0), EC 2.3.1.86
   3-Oxododecanoyl-[acyl-carrier protein] + H+ + Nicotinamide adenine dinucleotide phosphate - reduced ⇌ (R)-3-Hydroxydodecanoyl-[acyl-carrier protein] + Nicotinamide adenine dinucleotide phosphate  (cytosol)
   Genes: fabG [WP_004719000_1]

18. 3-hydroxyacyl-[acyl-carrier-protein] dehydratase (n-C12:0), EC 4.2.1.59
   (R)-3-Hydroxydodecanoyl-[acyl-carrier protein] → H2O + Trans-Dodec-2-enoyl-[acyl-carrier protein]  (cytosol)
   Genes: fabA [WP_004718918_1] or WP_080547532.1

19. Enoyl-[acyl-carrier-protein] reductase (NADH) (n-C12:0), EC 2.3.1.-
   H+ + Nicotinamide adenine dinucleotide - reduced + Trans-Dodec-2-enoyl-[acyl-carrier protein] → Dodecanoyl-ACP (n-C12:0ACP) + Nicotinamide adenine dinucleotide  (cytosol)
   Genes: fabI [WP_004717578_1]

20. 3-oxoacyl-[acyl-carrier-protein] synthase (n-C14:0), EC 2.3.1.86
   Dodecanoyl-ACP (n-C12:0ACP) + H+ + Malonyl-[acyl-carrier protein] → 3-Oxotetradecanoyl-[acyl-carrier protein] + Acyl carrier protein + CO2  (cytosol)
   Genes: fabB [WP_004717897_1] or fabF [WP_038241627_1]

21. 3-oxoacyl-[acyl-carrier-protein] reductase (n-C14:0), EC 2.3.1.86
   3-Oxotetradecanoyl-[acyl-carrier protein] + H+ + Nicotinamide adenine dinucleotide phosphate - reduced ⇌ (R)-3-Hydroxytetradecanoyl-[acyl-carrier protein] + Nicotinamide adenine dinucleotide phosphate  (cytosol)
   Genes: fabG [WP_004719000_1]

22. 3-hydroxyacyl-[acyl-carrier-protein] dehydratase (n-C14:0), EC 4.2.1.59
   (R)-3-Hydroxytetradecanoyl-[acyl-carrier protein] → H2O + Trans-Tetradec-2-enoyl-[acyl-carrier protein]  (cytosol)
   Genes: fabA [WP_004718918_1] or WP_080547532.1

23. Enoyl-[acyl-carrier-protein] reductase (NADH) (n-C14:0), EC 2.3.1.-
   H+ + Nicotinamide adenine dinucleotide - reduced + Trans-Tetradec-2-enoyl-[acyl-carrier protein] → Myristoyl-ACP (n-C14:0ACP) + Nicotinamide adenine dinucleotide  (cytosol)
   Genes: fabI [WP_004717578_1]

24. 3-oxoacyl-[acyl-carrier-protein] synthase (n-C16:0), EC 2.3.1.86
   H+ + Malonyl-[acyl-carrier protein] + Myristoyl-ACP (n-C14:0ACP) → 3-Oxohexadecanoyl-[acyl-carrier protein] + Acyl carrier protein + CO2  (cytosol)
   Genes: fabB [WP_004717897_1] or fabF [WP_038241627_1]

25. 3-oxoacyl-[acyl-carrier-protein] reductase (n-C16:0), EC 2.3.1.86
   3-Oxohexadecanoyl-[acyl-carrier protein] + H+ + Nicotinamide adenine dinucleotide phosphate - reduced ⇌ R-3-hydroxypalmitoyl-[acyl-carrier protein] + Nicotinamide adenine dinucleotide phosphate  (cytosol)
   Genes: fabG [WP_004719000_1]

26. 3-hydroxyacyl-[acyl-carrier-protein] dehydratase (n-C16:0), EC 4.2.1.59
   R-3-hydroxypalmitoyl-[acyl-carrier protein] → H2O + Trans-Hexadec-2-enoyl-[acyl-carrier protein]  (cytosol)
   Genes: fabA [WP_004718918_1] or WP_080547532.1

27. Enoyl-[acyl-carrier-protein] reductase (NADH) (n-C16:0), EC 1.3.1.9
   H+ + Nicotinamide adenine dinucleotide - reduced + Trans-Hexadec-2-enoyl-[acyl-carrier protein] → Nicotinamide adenine dinucleotide + Palmitoyl-ACP (n-C16:0ACP)  (cytosol)
   Genes: fabI [WP_004717578_1]

28. 3-oxoacyl-[acyl-carrier-protein] synthase (n-C18:0), EC 2.3.1.41
   H+ + Malonyl-[acyl-carrier protein] + Palmitoyl-ACP (n-C16:0ACP) → 3-Oxooctadecanoyl-[acyl-carrier protein] + Acyl carrier protein + CO2  (cytosol)
   Genes: fabB [WP_004717897_1] or fabF [WP_038241627_1]

29. 3-oxoacyl-[acyl-carrier-protein] reductase (n-C18:0), EC 1.1.1.100
   3-Oxooctadecanoyl-[acyl-carrier protein] + H+ + Nicotinamide adenine dinucleotide phosphate - reduced ⇌ (R)-3-Hydroxyoctadecanoyl-[acyl-carrier protein] + Nicotinamide adenine dinucleotide phosphate  (cytosol)
   Genes: fabG [WP_004719000_1]

30. 3-hydroxyacyl-[acyl-carrier-protein] dehydratase (n-C18:0), EC 4.2.1.61
   (R)-3-Hydroxyoctadecanoyl-[acyl-carrier protein] → H2O + Trans-octadec-2-enoyl-[acyl-carrier protein]  (cytosol)
   Genes: fabA [WP_004718918_1] or WP_080547532.1

31. Enoyl-[acyl-carrier-protein] reductase (NADH) (n-C18:0), EC 1.3.1.9
   H+ + Nicotinamide adenine dinucleotide - reduced + Trans-octadec-2-enoyl-[acyl-carrier protein] → Nicotinamide adenine dinucleotide + Octadecanoyl-ACP (n-C18:0ACP)  (cytosol)
   Genes: fabI [WP_004717578_1]

32. Enoyl-[acyl-carrier-protein] reductase (NADPH) (n-C18:0), EC 1.3.1.10
   H+ + Nicotinamide adenine dinucleotide phosphate - reduced + Trans-octadec-2-enoyl-[acyl-carrier protein] → Nicotinamide adenine dinucleotide phosphate + Octadecanoyl-ACP (n-C18:0ACP)  (cytosol)
   Genes: fabI [WP_004717578_1]

33. Acyl-[acyl-carrier-protein] synthetase (n-C14:0), EC 6.2.1.20
   Acyl carrier protein + ATP + Tetradecanoate (n-C14:0) → AMP + Myristoyl-ACP (n-C14:0ACP) + Diphosphate  (cytosol)
   Genes: acpP [WP_004719003_1] and aas [WP_038241083_1]

34. Fatty-acyl-ACP hydrolase, EC 3.1.2.14
   H2O + Myristoyl-ACP (n-C14:0ACP) → Acyl carrier protein + H+ + Tetradecanoate (n-C14:0)  (cytosol)
   Genes: YR821_RS04135 [WP_004720335_1]

35. Acyl-[acyl-carrier-protein] synthetase  (n-C14:1), EC 6.2.1.20
   Acyl carrier protein + ATP + Tetradecenoate (n-C14:1) → AMP + Diphosphate + Cis-tetradec-7-enoyl-[acyl-carrier protein] (n-C14:1)  (cytosol)
   Genes: acpP [WP_004719003_1] and aas [WP_038241083_1]

36. 3-oxoacyl-[acyl-carrier-protein] synthase (n-C16:1), EC 2.3.1.41
   H+ + Malonyl-[acyl-carrier protein] + Cis-tetradec-7-enoyl-[acyl-carrier protein] (n-C14:1) → 3-oxo-cis-palm-9-eoyl-[acyl-carrier protein] + Acyl carrier protein + CO2  (cytosol)
   Genes: fabB [WP_004717897_1]

37. 3-oxoacyl-[acyl-carrier-protein] reductase (n-C16:1), EC 1.1.1.100
   3-oxo-cis-palm-9-eoyl-[acyl-carrier protein] + H+ + Nicotinamide adenine dinucleotide phosphate - reduced → (R)-3-hydroxy-cis-palm-9-eoyl-[acyl-carrier protein] + Nicotinamide adenine dinucleotide phosphate  (cytosol)
   Genes: fabG [WP_004719000_1]

38. 3-hydroxyacyl-[acyl-carrier-protein] dehydratase (n-C16:1), EC 4.2.1.61
   (R)-3-hydroxy-cis-palm-9-eoyl-[acyl-carrier protein] → H2O + Trans-3-cis-9-palmitoleoyl-[acyl-carrier protein]  (cytosol)
   Genes: fabA [WP_004718918_1] or WP_080547532.1

39. Enoyl-[acyl-carrier-protein] reductase (NADH) (n-C16:1), EC 1.3.1.9
   H+ + Nicotinamide adenine dinucleotide - reduced + Trans-3-cis-9-palmitoleoyl-[acyl-carrier protein] → Cis-hexadec-9-enoyl-[acyl-carrier protein] (n-C16:1) + Nicotinamide adenine dinucleotide  (cytosol)
   Genes: fabI [WP_004717578_1]

40. 3-oxoacyl-[acyl-carrier-protein] synthase (n-C18:1), EC 2.3.1.179
   H+ + Cis-hexadec-9-enoyl-[acyl-carrier protein] (n-C16:1) + Malonyl-[acyl-carrier protein] → 3-oxo-cis-vacc-11-enoyl-[acyl-carrier protein] + Acyl carrier protein + CO2  (cytosol)
   Genes: fabF [WP_038241627_1]

41. 3-oxoacyl-[acyl-carrier-protein] reductase (n-C18:1), EC 1.1.1.100
   3-oxo-cis-vacc-11-enoyl-[acyl-carrier protein] + H+ + Nicotinamide adenine dinucleotide phosphate - reduced → (R)-3-hydroxy-cis-vacc-11-enoyl-[acyl-carrier protein] + Nicotinamide adenine dinucleotide phosphate  (cytosol)
   Genes: fabG [WP_004719000_1]

42. 3-hydroxyacyl-[acyl-carrier-protein] dehydratase (n-C18:1), EC 4.2.1.61
   (R)-3-hydroxy-cis-vacc-11-enoyl-[acyl-carrier protein] → H2O + Trans-3-cis-11-vacceoyl-[acyl-carrier protein]  (cytosol)
   Genes: fabA [WP_004718918_1] or WP_080547532.1

43. Enoyl-[acyl-carrier-protein] reductase (NADH) (n-C18:1), EC 1.3.1.9
   H+ + Nicotinamide adenine dinucleotide - reduced + Trans-3-cis-11-vacceoyl-[acyl-carrier protein] → Nicotinamide adenine dinucleotide + Cis-octadec-11-enoyl-[acyl-carrier protein] (n-C18:1)  (cytosol)
   Genes: fabI [WP_004717578_1]

44. Enoyl-[acyl-carrier-protein] reductase (NADPH) (n-C18:1), EC 1.3.1.10
   H+ + Nicotinamide adenine dinucleotide phosphate - reduced + Trans-3-cis-11-vacceoyl-[acyl-carrier protein] → Nicotinamide adenine dinucleotide phosphate + Cis-octadec-11-enoyl-[acyl-carrier protein] (n-C18:1)  (cytosol)
   Genes: fabI [WP_004717578_1]

45. Acyl-[acyl-carrier-protein] synthetase  (n-C16:0), EC 6.2.1.20
   Acyl carrier protein + ATP + Hexadecanoate (n-C16:0) → AMP + Palmitoyl-ACP (n-C16:0ACP) + Diphosphate  (cytosol)
   Genes: acpP [WP_004719003_1] and aas [WP_038241083_1]

46. Fatty-acyl-ACP hydrolase, EC 3.1.2.14
   H2O + Palmitoyl-ACP (n-C16:0ACP) → Acyl carrier protein + H+ + Hexadecanoate (n-C16:0)  (cytosol)
   Genes: YR821_RS04135 [WP_004720335_1]

47. Acyl-[acyl-carrier-protein] synthetase  (n-C16:1)
   Acyl carrier protein + ATP + Hexadecenoate (n-C16:1) → AMP + Cis-hexadec-9-enoyl-[acyl-carrier protein] (n-C16:1) + Diphosphate  (cytosol)
   Genes: acpP [WP_004719003_1] and aas [WP_038241083_1]

48. Fatty-acyl-ACP hydrolase, EC 3.1.2.14
   H2O + Cis-hexadec-9-enoyl-[acyl-carrier protein] (n-C16:1) → Acyl carrier protein + H+ + Hexadecenoate (n-C16:1)  (cytosol)
   Genes: YR821_RS04135 [WP_004720335_1]

49. Acyl-[acyl-carrier-protein] synthetase  (n-C18:1)
   Acyl carrier protein + ATP + Octadecenoate (n-C18:1) → AMP + Cis-octadec-11-enoyl-[acyl-carrier protein] (n-C18:1) + Diphosphate  (cytosol)
   Genes: acpP [WP_004719003_1] and aas [WP_038241083_1]

50. Acyl-[acyl-carrier-protein] synthetase  (n-C18:0), EC 6.2.1.20
   Acyl carrier protein + ATP + Octadecanoate (n-C18:0) → AMP + Octadecanoyl-ACP (n-C18:0ACP) + Diphosphate  (cytosol)
   Genes: acpP [WP_004719003_1] and aas [WP_038241083_1]

51. Acyl-[acyl-carrier-protein] synthetase  (n-C12:0), EC 6.2.1.
   Acyl carrier protein + ATP + Dodecanoate (n-C12:0) → AMP + Dodecanoyl-ACP (n-C12:0ACP) + Diphosphate  (cytosol)
   Genes: acpP [WP_004719003_1] and aas [WP_038241083_1]

52. Fatty-acyl-ACP hydrolase, EC 3.1.2.21
   Dodecanoyl-ACP (n-C12:0ACP) + H2O → Acyl carrier protein + Dodecanoate (n-C12:0) + H+  (cytosol)
   Genes: YR821_RS04135 [WP_004720335_1]

53. Acyl-[acyl-carrier-protein] synthetase  (n-C10:0), EC 6.2.1.20
   Acyl carrier protein + ATP + Decanoate (n-C10:0) → AMP + Decanoyl-ACP (n-C10:0ACP) + Diphosphate  (cytosol)
   Genes: acpP [WP_004719003_1] and aas [WP_038241083_1]

54. Fatty-acyl-ACP hydrolase, EC 3.1.2.21
   Decanoyl-ACP (n-C10:0ACP) + H2O → Acyl carrier protein + Decanoate (n-C10:0) + H+  (cytosol)
   Genes: YR821_RS04135 [WP_004720335_1]

55. Acyl-[acyl-carrier-protein] synthetase  (n-C8:0), EC 6.2.1.
   Acyl carrier protein + ATP + Octanoate (n-C8:0) → AMP + Octanoyl-ACP (n-C8:0ACP) + Diphosphate  (cytosol)
   Genes: acpP [WP_004719003_1] and aas [WP_038241083_1]

56. Fatty-acyl-ACP hydrolase, EC 3.1.2.21
   H2O + Octanoyl-ACP (n-C8:0ACP) → Acyl carrier protein + H+ + Octanoate (n-C8:0)  (cytosol)
   Genes: YR821_RS04135 [WP_004720335_1]

57. Enoyl-[acyl-carrier-protein] reductase (NADPH) (n-C16:1), EC 1.3.1.10
   H+ + Nicotinamide adenine dinucleotide phosphate - reduced + Trans-3-cis-9-palmitoleoyl-[acyl-carrier protein] → Cis-hexadec-9-enoyl-[acyl-carrier protein] (n-C16:1) + Nicotinamide adenine dinucleotide phosphate  (cytosol)
   Genes: fabI [WP_004717578_1]

58. Fatty-acyl-ACP hydrolase, EC 3.1.2.14
   H2O + Cis-tetradec-7-enoyl-[acyl-carrier protein] (n-C14:1) → Acyl carrier protein + H+ + Tetradecenoate (n-C14:1)  (cytosol)
   Genes: YR821_RS04135 [WP_004720335_1]

59. Enoyl-[acyl-carrier-protein] reductase (NADPH) (n-C16:0), EC 1.3.1.10
   H+ + Nicotinamide adenine dinucleotide phosphate - reduced + Trans-Hexadec-2-enoyl-[acyl-carrier protein] → Nicotinamide adenine dinucleotide phosphate + Palmitoyl-ACP (n-C16:0ACP)  (cytosol)
   Genes: fabI [WP_004717578_1]

60. Enoyl-[acyl-carrier-protein] reductase (NADPH) (n-C14:0), EC 2.3.1.86
   H+ + Nicotinamide adenine dinucleotide phosphate - reduced + Trans-Tetradec-2-enoyl-[acyl-carrier protein] → Myristoyl-ACP (n-C14:0ACP) + Nicotinamide adenine dinucleotide phosphate  (cytosol)
   Genes: fabI [WP_004717578_1]

61. Enoyl-[acyl-carrier-protein] reductase (NADPH) (n-C12:0), EC 2.3.1.86
   H+ + Nicotinamide adenine dinucleotide phosphate - reduced + Trans-Dodec-2-enoyl-[acyl-carrier protein] → Dodecanoyl-ACP (n-C12:0ACP) + Nicotinamide adenine dinucleotide phosphate  (cytosol)
   Genes: fabI [WP_004717578_1]

62. Enoyl-[acyl-carrier-protein] reductase (NADPH) (n-C10:0), EC 2.3.1.86
   H+ + Nicotinamide adenine dinucleotide phosphate - reduced + Trans-Dec-2-enoyl-[acyl-carrier protein] → Decanoyl-ACP (n-C10:0ACP) + Nicotinamide adenine dinucleotide phosphate  (cytosol)
   Genes: fabI [WP_004717578_1]

63. Trans-2-decenoyl-ACP isomerase
   Trans-Dec-2-enoyl-[acyl-carrier protein] ⇌ Cis-dec-3-enoyl-[acyl-carrier protein] (n-C10:1)  (cytosol)
   Genes: fabA [WP_004718918_1]

64. 3-oxoacyl-[acyl-carrier-protein] synthase (n-C12:1), EC 2.3.1.41
   Cis-dec-3-enoyl-[acyl-carrier protein] (n-C10:1) + H+ + Malonyl-[acyl-carrier protein] → 3-oxo-cis-dodec-5-enoyl-[acyl-carrier protein] + Acyl carrier protein + CO2  (cytosol)
   Genes: fabB [WP_004717897_1]

65. 3-oxoacyl-[acyl-carrier-protein] reductase (n-C12:1), EC 1.1.1.100
   3-oxo-cis-dodec-5-enoyl-[acyl-carrier protein] + H+ + Nicotinamide adenine dinucleotide phosphate - reduced → (R)-3-hydroxy-cis-dodec-5-enoyl-[acyl-carrier protein] + Nicotinamide adenine dinucleotide phosphate  (cytosol)
   Genes: fabG [WP_004719000_1]

66. 3-hydroxyacyl-[acyl-carrier-protein] dehydratase (n-C12:1), EC 4.2.1.61
   (R)-3-hydroxy-cis-dodec-5-enoyl-[acyl-carrier protein] → H2O + Trans-3-cis-5-dodecenoyl-[acyl-carrier protein]  (cytosol)
   Genes: fabA [WP_004718918_1] or WP_080547532.1

67. Enoyl-[acyl-carrier-protein] reductase (NADH) (n-C12:1), EC 1.3.1.9
   H+ + Nicotinamide adenine dinucleotide - reduced + Trans-3-cis-5-dodecenoyl-[acyl-carrier protein] → Cis-dodec-5-enoyl-[acyl-carrier protein] (n-C12:1) + Nicotinamide adenine dinucleotide  (cytosol)
   Genes: fabI [WP_004717578_1]

68. 3-oxoacyl-[acyl-carrier-protein] synthase (n-C14:1), EC 2.3.1.41
   Cis-dodec-5-enoyl-[acyl-carrier protein] (n-C12:1) + H+ + Malonyl-[acyl-carrier protein] → 3-oxo-cis-myristol-7-eoyl-[acyl-carrier protein] + Acyl carrier protein + CO2  (cytosol)
   Genes: fabB [WP_004717897_1]

69. 3-oxoacyl-[acyl-carrier-protein] reductase (n-C14:1), EC 1.1.1.100
   3-oxo-cis-myristol-7-eoyl-[acyl-carrier protein] + H+ + Nicotinamide adenine dinucleotide phosphate - reduced → (R)-3-hydroxy-cis-myristol-7-eoyl-[acyl-carrier protein] + Nicotinamide adenine dinucleotide phosphate  (cytosol)
   Genes: fabG [WP_004719000_1]

70. 3-hydroxyacyl-[acyl-carrier-protein] dehydratase (n-C14:1), EC 4.2.1.61
   (R)-3-hydroxy-cis-myristol-7-eoyl-[acyl-carrier protein] → H2O + Trans-3-cis-7-myristoleoyl-[acyl-carrier protein]  (cytosol)
   Genes: fabA [WP_004718918_1] or WP_080547532.1

71. Enoyl-[acyl-carrier-protein] reductase (NADH) (n-C14:1), EC 1.3.1.9
   H+ + Nicotinamide adenine dinucleotide - reduced + Trans-3-cis-7-myristoleoyl-[acyl-carrier protein] → Nicotinamide adenine dinucleotide + Cis-tetradec-7-enoyl-[acyl-carrier protein] (n-C14:1)  (cytosol)
   Genes: fabI [WP_004717578_1]

72. Enoyl-[acyl-carrier-protein] reductase (NADPH) (n-C14:1), EC 1.3.1.10
   H+ + Nicotinamide adenine dinucleotide phosphate - reduced + Trans-3-cis-7-myristoleoyl-[acyl-carrier protein] → Nicotinamide adenine dinucleotide phosphate + Cis-tetradec-7-enoyl-[acyl-carrier protein] (n-C14:1)  (cytosol)
   Genes: fabI [WP_004717578_1]

73. Enoyl-[acyl-carrier-protein] reductase (NADPH) (n-C12:1), EC 1.3.1.10
   H+ + Nicotinamide adenine dinucleotide phosphate - reduced + Trans-3-cis-5-dodecenoyl-[acyl-carrier protein] → Cis-dodec-5-enoyl-[acyl-carrier protein] (n-C12:1) + Nicotinamide adenine dinucleotide phosphate  (cytosol)
   Genes: fabI [WP_004717578_1]

74. Enoyl-[acyl-carrier-protein] reductase (NADPH) (n-C8:0), EC 2.3.1.86
   H+ + Nicotinamide adenine dinucleotide phosphate - reduced + Trans-Oct-2-enoyl-[acyl-carrier protein] → Nicotinamide adenine dinucleotide phosphate + Octanoyl-ACP (n-C8:0ACP)  (cytosol)
   Genes: fabI [WP_004717578_1]

75. Enoyl-[acyl-carrier-protein] reductase (NADPH) (n-C6:0), EC 2.3.1.86
   H+ + Nicotinamide adenine dinucleotide phosphate - reduced + Trans-Hex-2-enoyl-[acyl-carrier protein] → Hexanoyl-ACP (n-C6:0ACP) + Nicotinamide adenine dinucleotide phosphate  (cytosol)
   Genes: fabI [WP_004717578_1]

76. Enoyl-[acyl-carrier-protein] reductase (NADPH) (n-C4:0), EC 2.3.1.86
   But-2-enoyl-[acyl-carrier protein] + H+ + Nicotinamide adenine dinucleotide phosphate - reduced → Butyryl-ACP (n-C4:0ACP) + Nicotinamide adenine dinucleotide phosphate  (cytosol)
   Genes: fabI [WP_004717578_1]

77. D-alanine-D-alanine ligase (reversible), EC 6.3.2.4
   2 D-Alanine + ATP ⇌ ADP + D-Alanyl-D-alanine + H+ + Phosphate  (cytosol)
   Genes: WP_038240857.1 or ddlA [WP_038243280_1]

78. UDP-N-acetylmuramoyl-L-alanyl-D-glutamyl-meso-2,6-diaminopimeloyl-D-alanyl-D-alanine synthetase, EC 6.3.2.10
   D-Alanyl-D-alanine + ATP + UDP-N-acetylmuramoyl-L-alanyl-D-gamma-glutamyl-meso-2,6-diaminopimelate → ADP + H+ + Phosphate + UDP-N-acetylmuramoyl-L-alanyl-D-glutamyl-meso-2,6-diaminopimeloyl-D-alanyl-D-alanine  (cytosol)
   Genes: WP_045844450.1

79. Phospho-N-acetylmuramoyl-pentapeptide-transferase (meso-2,6-diaminopimelate), EC 2.7.8.13
   Undecaprenyl phosphate + UDP-N-acetylmuramoyl-L-alanyl-D-glutamyl-meso-2,6-diaminopimeloyl-D-alanyl-D-alanine → Undecaprenyl-diphospho-N-acetylmuramoyl-L-alanyl-D-glutamyl-meso-2,6-diaminopimeloyl-D-alanyl-D-alanine + UMP  (cytosol)
   Genes: mraY [WP_038240863_1]

80. UDP-N-acetylglucosamine-N-acetylmuramyl-(pentapeptide)pyrophosphoryl-undecaprenol N-acetylglucosamine transferase, EC 2.4.1.227
   UDP-N-acetyl-D-glucosamine + Undecaprenyl-diphospho-N-acetylmuramoyl-L-alanyl-D-glutamyl-meso-2,6-diaminopimeloyl-D-alanyl-D-alanine → H+ + Undecaprenyl-diphospho-N-acetylmuramoyl-(N-acetylglucosamine)-L-ala-D-glu-meso-2,6-diaminopimeloyl-D-ala-D-ala + UDP  (cytosol)
   Genes: murG [WP_038240860_1]

81. Fatty-acid-CoA ligase (decanoate transport via vectoral Co-A coupling)
   ATP [cytosol] + Coenzyme A [cytosol] + Decanoate (n-C10:0) [periplasm] + H+ [periplasm] → AMP [cytosol] + Decanoyl-CoA (n-C10:0CoA) [cytosol] + H+ [cytosol] + Diphosphate [cytosol]
   Genes: YR821_RS04825 [WP_038251291_1] or WP_038275838.1

82. Fatty-acid-CoA thioesterase (decanoate), EC 3.1.2.2
   Decanoyl-CoA (n-C10:0CoA) + H2O → Coenzyme A + Decanoate (n-C10:0) + H+  (cytosol)
   Genes: tesB [WP_004718726_1]

83. Fatty-acid-CoA ligase (dodecanoate transport via vectoral Co-A coupling)
   ATP [cytosol] + Coenzyme A [cytosol] + Dodecanoate (n-C12:0) [periplasm] + H+ [periplasm] → AMP [cytosol] + Dodecanoyl-CoA (n-C12:0CoA) [cytosol] + H+ [cytosol] + Diphosphate [cytosol]
   Genes: YR821_RS04825 [WP_038251291_1] or WP_038275838.1

84. Fatty-acid-CoA thioesterase (dodecanoate), EC 3.1.2.2
   Dodecanoyl-CoA (n-C12:0CoA) + H2O → Coenzyme A + Dodecanoate (n-C12:0) + H+  (cytosol)
   Genes: tesB [WP_004718726_1]

85. Fatty-acid-CoA ligase (tetradecanoate transport via vectoral Co-A coupling)
   ATP [cytosol] + Coenzyme A [cytosol] + H+ [periplasm] + Tetradecanoate (n-C14:0) [periplasm] → AMP [cytosol] + H+ [cytosol] + Diphosphate [cytosol] + Tetradecanoyl-CoA (n-C14:0CoA) [cytosol]
   Genes: YR821_RS04825 [WP_038251291_1] or WP_038275838.1

86. Fatty-acid-CoA thioesterase (tetradecanoate), EC 3.1.2.2
   H2O + Tetradecanoyl-CoA (n-C14:0CoA) → Coenzyme A + H+ + Tetradecanoate (n-C14:0)  (cytosol)
   Genes: tesB [WP_004718726_1] or yciA [WP_004719958_1]

87. Fatty-acid-CoA ligase (tetradecenoate transport via vectoral Co-A coupling)
   ATP [cytosol] + Coenzyme A [cytosol] + H+ [periplasm] + Tetradecenoate (n-C14:1) [periplasm] → AMP [cytosol] + H+ [cytosol] + Diphosphate [cytosol] + Tetradecenoyl-CoA (n-C14:1CoA) [cytosol]
   Genes: YR821_RS04825 [WP_038251291_1] or WP_038275838.1

88. Fatty-acid-CoA thioesterase (tetradecenoate)
   H2O + Tetradecenoyl-CoA (n-C14:1CoA) → Coenzyme A + H+ + Tetradecenoate (n-C14:1)  (cytosol)
   Genes: tesB [WP_004718726_1]

89. Fatty-acid-CoA ligase (hexadecanoate transport via vectoral Co-A coupling)
   ATP [cytosol] + Coenzyme A [cytosol] + H+ [periplasm] + Hexadecanoate (n-C16:0) [periplasm] → AMP [cytosol] + H+ [cytosol] + Palmitoyl-CoA (n-C16:0CoA) [cytosol] + Diphosphate [cytosol]
   Genes: YR821_RS04825 [WP_038251291_1] or WP_038275838.1

90. Fatty-acid-CoA thioesterase (hexadecanoate), EC 3.1.2.22
   H2O + Palmitoyl-CoA (n-C16:0CoA) → Coenzyme A + H+ + Hexadecanoate (n-C16:0)  (cytosol)
   Genes: tesB [WP_004718726_1] or yciA [WP_004719958_1]

91. Fatty-acid-CoA ligase (hexadecenoate transport via vectoral Co-A coupling)
   ATP [cytosol] + Coenzyme A [cytosol] + H+ [periplasm] + Hexadecenoate (n-C16:1) [periplasm] → AMP [cytosol] + H+ [cytosol] + Hexadecenoyl-CoA (n-C16:1CoA) [cytosol] + Diphosphate [cytosol]
   Genes: YR821_RS04825 [WP_038251291_1] or WP_038275838.1

92. Fatty-acid-CoA thioesterase (hexadecenoate)
   H2O + Hexadecenoyl-CoA (n-C16:1CoA) → Coenzyme A + H+ + Hexadecenoate (n-C16:1)  (cytosol)
   Genes: tesB [WP_004718726_1] or yciA [WP_004719958_1]

93. Fatty-acid-CoA ligase (octadecanoate transport via vectoral Co-A coupling)
   ATP [cytosol] + Coenzyme A [cytosol] + H+ [periplasm] + Octadecanoate (n-C18:0) [periplasm] → AMP [cytosol] + H+ [cytosol] + Diphosphate [cytosol] + Stearoyl-CoA (n-C18:0CoA) [cytosol]
   Genes: YR821_RS04825 [WP_038251291_1] or WP_038275838.1

94. Fatty-acid-CoA thioesterase (octadecanoate), EC 3.1.2.2
   H2O + Stearoyl-CoA (n-C18:0CoA) → Coenzyme A + H+ + Octadecanoate (n-C18:0)  (cytosol)
   Genes: tesB [WP_004718726_1]

95. Fatty-acid-CoA ligase (octadecenoate transport via vectoral Co-A coupling)
   ATP [cytosol] + Coenzyme A [cytosol] + H+ [periplasm] + Octadecenoate (n-C18:1) [periplasm] → AMP [cytosol] + H+ [cytosol] + Octadecenoyl-CoA (n-C18:1CoA) [cytosol] + Diphosphate [cytosol]
   Genes: YR821_RS04825 [WP_038251291_1] or WP_038275838.1

96. Fatty-acid-CoA thioesterase (octadecenoate)
   H2O + Octadecenoyl-CoA (n-C18:1CoA) → Coenzyme A + H+ + Octadecenoate (n-C18:1)  (cytosol)
   Genes: tesB [WP_004718726_1]

97. Fatty-acid-CoA ligase (hexanoate transport via vectoral Co-A coupling)
   ATP [cytosol] + Coenzyme A [cytosol] + H+ [periplasm] + Hexanoate (n-C6:0) [periplasm] → AMP [cytosol] + H+ [cytosol] + Hexanoyl-CoA (n-C6:0CoA) [cytosol] + Diphosphate [cytosol]
   Genes: YR821_RS04825 [WP_038251291_1] or WP_038275838.1

98. Fatty-acid-CoA thioesterase (hexanoate)
   H2O + Hexanoyl-CoA (n-C6:0CoA) → Coenzyme A + H+ + Hexanoate (n-C6:0)  (cytosol)
   Genes: tesB [WP_004718726_1]

99. Fatty-acid-CoA ligase (octanoate transport via vectoral Co-A coupling)
   ATP [cytosol] + Coenzyme A [cytosol] + H+ [periplasm] + Octanoate (n-C8:0) [periplasm] → AMP [cytosol] + H+ [cytosol] + Octanoyl-CoA (n-C8:0CoA) [cytosol] + Diphosphate [cytosol]
   Genes: YR821_RS04825 [WP_038251291_1] or WP_038275838.1

100. Fatty-acid-CoA thioesterase (octanoate)
   H2O + Octanoyl-CoA (n-C8:0CoA) → Coenzyme A + H+ + Octanoate (n-C8:0)  (cytosol)
   Genes: tesB [WP_004718726_1]

101. Glucosamine-1-phosphate N-acetyltransferase, EC 2.3.1.157
   Acetyl-CoA + D-Glucosamine 1-phosphate → N-Acetyl-D-glucosamine 1-phosphate + Coenzyme A + H+  (cytosol)
   Genes: glmU [WP_038242200_1]

102. UDP-N-acetylglucosamine diphosphorylase, EC 2.7.7.23
   N-Acetyl-D-glucosamine 1-phosphate + H+ + UTP → Diphosphate + UDP-N-acetyl-D-glucosamine  (cytosol)
   Genes: glmU [WP_038242200_1]

103. UDP-N-acetylglucosamine:undecaprenylphosphate N-acetylglucosamine -1-phosphate transferase
   UDP-N-acetyl-D-glucosamine + Undecaprenyl phosphate → UMP + Undecaprenyl diphospho N-acetyl-glucosamine  (cytosol)
   Genes: WP_038243105.1

104. UDP-N-acetyl-D-mannosaminuronic acid transferase, EC 2.4.1.180
   UDP-N-acetyl-D-mannosaminouronate + Undecaprenyl diphospho N-acetyl-glucosamine → H+ + UDP + Undecaprenyl-diphospho-N-acetylglucosamine-N-acetylmannosaminuronate  (cytosol)
   Genes: WP_038243126.1

105. DTDP-N-4-acetamido-4,6-dideoxy-D-galactose transferase, EC 2.4.1.325
   DTDP-4-acetamido-4,6-dideoxy-D-galactose + Undecaprenyl-diphospho-N-acetylglucosamine-N-acetylmannosaminuronate → DTDP + H+ + Undecaprenyl-diphospho N-acetylglucosamine-N-acetylmannosaminuronate-N-acetamido-4,6-dideoxy-D-galactose  (cytosol)
   Genes: WP_038243122.1

106. UDP-N-acetylglucosamine 2-epimerase, EC 5.1.3.14
   UDP-N-acetyl-D-glucosamine ⇌ UDP-N-acetyl-D-mannosamine  (cytosol)
   Genes: WP_042527819.1 or WP_045844358.1

107. UDP-N-acetyl-D-mannosamine oxidoreductase, EC 1.1.1.336
   H2O + 2 Nicotinamide adenine dinucleotide + UDP-N-acetyl-D-mannosamine → 3 H+ + 2 Nicotinamide adenine dinucleotide - reduced + UDP-N-acetyl-D-mannosaminouronate  (cytosol)
   Genes: WP_038243109.1

108. UDP-N-acetylglucosamine 1-carboxyvinyltransferase, EC 2.5.1.7
   Phosphoenolpyruvate + UDP-N-acetyl-D-glucosamine → Phosphate + UDP-N-acetyl-3-O-(1-carboxyvinyl)-D-glucosamine  (cytosol)
   Genes: murA [WP_004722368_1]

109. UDP-N-acetylenolpyruvoylglucosamine reductase, EC 1.3.1.98
   H+ + Nicotinamide adenine dinucleotide phosphate - reduced + UDP-N-acetyl-3-O-(1-carboxyvinyl)-D-glucosamine → Nicotinamide adenine dinucleotide phosphate + UDP-N-acetylmuramate  (cytosol)
   Genes: murB [WP_004722270_1]

110. UDP-N-acetylmuramoyl-L-alanine synthetase, EC 6.3.2.8
   L-Alanine + ATP + UDP-N-acetylmuramate → ADP + H+ + Phosphate + UDP-N-acetylmuramoyl-L-alanine  (cytosol)
   Genes: WP_045844451.1

111. UDP-N-acetylmuramoyl-L-alanyl-D-glutamate synthetase, EC 6.3.2.9
   ATP + D-Glutamate + UDP-N-acetylmuramoyl-L-alanine → ADP + H+ + Phosphate + UDP-N-acetylmuramoyl-L-alanyl-D-glutamate  (cytosol)
   Genes: murD [WP_004719064_1]

112. UDP-N-acetylmuramoyl-L-alanyl-D-glutamyl-meso-2,6-diaminopimelate synthetase, EC 6.3.2.13
   Meso-2,6-Diaminoheptanedioate + ATP + UDP-N-acetylmuramoyl-L-alanyl-D-glutamate → ADP + H+ + Phosphate + UDP-N-acetylmuramoyl-L-alanyl-D-gamma-glutamyl-meso-2,6-diaminopimelate  (cytosol)
   Genes: murE [WP_038240867_1]

113. Glucose-1-phosphate thymidylyltransferase, EC 2.7.7.24
   DTTP + D-Glucose 1-phosphate + H+ → DTDPglucose + Diphosphate  (cytosol)
   Genes: rfbA [WP_004721634_1]

114. DTDPglucose 4,6-dehydratase, EC 4.2.1.46
   DTDPglucose → DTDP-4-dehydro-6-deoxy-D-glucose + H2O  (cytosol)
   Genes: WP_038275152.1

115. DTDP-4-amino-4,6-dideoxy-D-glucose transaminase, EC 2.6.1.59
   DTDP-4-dehydro-6-deoxy-D-glucose + L-Glutamate → 2-Oxoglutarate + DTDP-4-amino-4,6-dideoxy-D-galactose  (cytosol)
   Genes: rffA [WP_038243119_1]

116. DTDP-4-amino-4,6-dideoxy-D-glucose acetyltransferase, EC 2.3.1.210
   Acetyl-CoA + DTDP-4-amino-4,6-dideoxy-D-galactose → Coenzyme A + DTDP-4-acetamido-4,6-dideoxy-D-galactose + H+  (cytosol)
   Genes: WP_045844357.1

117. DTDP-4-dehydrorhamnose 3,5-epimerase, EC 5.1.3.13
   DTDP-4-dehydro-6-deoxy-D-glucose → DTDP-4-dehydro-6-deoxy-L-mannose  (cytosol)

118. DTDP-4-dehydrorhamnose reductase, EC 1.1.1.133
   DTDP-4-dehydro-6-deoxy-L-mannose + H+ + Nicotinamide adenine dinucleotide phosphate - reduced → DTDP-L-rhamnose + Nicotinamide adenine dinucleotide phosphate  (cytosol)
   Genes: WP_045844496.1

119. UTP-glucose-1-phosphate uridylyltransferase (irreversible), EC 2.7.7.9
   D-Glucose 1-phosphate + H+ + UTP → Diphosphate + UDPglucose  (cytosol)
   Genes: galU [WP_004717191_1] and YR821_RS06005 [WP_004717193_1]

120. UDPglucose 6-dehydrogenase, EC 1.1.1.22
   H2O + 2 Nicotinamide adenine dinucleotide + UDPglucose → 3 H+ + 2 Nicotinamide adenine dinucleotide - reduced + UDP-D-glucuronate  (cytosol)
   Genes: YR821_RS07860 [WP_004719907_1]

121. GDP-mannose phyrophosphatase, EC 3.6.1.21
   GDP-D-mannose + H2O → GMP + 2 H+ + D-Mannose 1-phosphate  (cytosol)
   Genes: nudK [WP_004722282_1]

122. Glutamine-fructose-6-phosphate transaminase, EC 2.6.1.16
   D-Fructose 6-phosphate + L-Glutamine → D-Glucosamine 6-phosphate + L-Glutamate  (cytosol)
   Genes: glmS [WP_004718208_1]

123. Phosphoglucosamine mutase, EC 5.4.2.10
   D-Glucosamine 1-phosphate ⇌ D-Glucosamine 6-phosphate  (cytosol)
   Genes: glmM [WP_004720389_1]

124. Glutamate racemase, EC 5.1.1.3
   D-Glutamate ⇌ L-Glutamate  (cytosol)
   Genes: murI [WP_038244650_1]

125. Myo-inositol 1-phosphatase, EC 3.1.3.25
   H2O + 1D-myo-Inositol 1-phosphate → Myo-Inositol + Phosphate  (cytosol)
   Genes: suhB [WP_004718042_1]

126. Undecaprenyl-diphosphatase
   H2O + Undecaprenyl diphosphate → H+ + Phosphate + Undecaprenyl phosphate  (cytosol)
   Genes: ybjG [WP_004717242_1] or pgpB [WP_004720030_1] or bacA [WP_004721058_1]

127. Undecaprenyl phosphate 4-amino-4-deoxy L-arabinose synthase
   Undecaprenyl phosphate + Uridine 5''-diphospho-{beta}-4-deoxy-4-amino-L-arabinose → Undecaprenyl phosphate-4-amino-4-deoxy-L-arabinose + UDP  (cytosol)
   Genes: WP_045844207.1

128. Undecaprenyl-diphosphatase (periplasm)
   H2O + Undecaprenyl diphosphate → H+ + Phosphate + Undecaprenyl phosphate  (periplasm)
   Genes: ybjG [WP_004717242_1] or pgpB [WP_004720030_1] or bacA [WP_004721058_1]

Genes: fabA, WP_080547532.1, fabG, fabB, fabF, acpP, aas, WP_038243122.1, WP_038243105.1, WP_038243126.1, WP_038240857.1, ddlA, fabI, YR821_RS04135, tesB, yciA, YR821_RS04825, WP_038275838.1, glmU, rfbA, galU, YR821_RS06005, nudK, glmS, murI, suhB, mraY, glmM, WP_045844357.1, rffA, WP_045844496.1, WP_038275152.1, murE, WP_038243109.1, WP_042527819.1, WP_045844358.1, murA, murG, murD, WP_045844451.1, murB, ybjG, pgpB, bacA, YR821_RS07860, WP_045844450.1, WP_045844207.1